Dolosigranulum pigrum KPL3086
=============================

Carbohydrate-active enzymes of this genome, by CAZy family (locus or protein name [GenBank protein]).
Taxonomy ID: 29394
Lineage: cellular organisms; Bacteria; Bacillati; Bacillota; Bacilli; Lactobacillales; Carnobacteriaceae; Dolosigranulum
Glycoside Hydrolases (GH) in 29 proteins; GlycosylTransferases (GT) in 19 proteins; Carbohydrate Esterases (CE) in 2 proteins; Carbohydrate-Binding Modules (CBM) in 9 proteins

GH1 (5): FE330_01975 (AscB) [QTJ47836.1]; FE330_06525 [QTJ48645.1]; FE330_01965 [QTJ47834.1]; FE330_02010 (AscB) [QTJ47843.1]; FE330_06145 (LacG) [QTJ48594.1]
GH2 (1): FE330_02090 [QTJ47859.1]
GH3 (1): FE330_00815 (NagZ) [QTJ47622.1]
GH13 (5): FE330_04655 [QTJ48322.1]; FE330_00235 [QTJ47516.1]; FE330_00830 [QTJ47625.1]; FE330_08355 [QTJ48955.1]; FE330_08700 (TreC) [QTJ49014.1]
GH20 (1): FE330_01785 (fragment) [QTJ47800.1]
GH29 (2): FE330_00820 [QTJ47623.1]; FE330_06505 [QTJ49083.1]
GH32 (1): FE330_05230 [QTJ49068.1]
GH33 (1): FE330_02055 [QTJ47852.1]
GH38 (1): FE330_06520 [QTJ48644.1]
GH73 (1): FE330_05165 [QTJ48417.1]
GH73+CBM50 (1): FE330_07330 [QTJ48795.1]
GH92 (1): FE330_06515 [QTJ48643.1]
GH95 (1): FE330_06100 [QTJ48587.1]
GH112 (1): FE330_07650 (GnpA) [QTJ48852.1]
GH125 (1): FE330_06530 [QTJ48646.1]
GH170 (1): FE330_02035 [QTJ47848.1]
GT2 (5): FE330_04780 [QTJ48347.1]; FE330_04745 [QTJ48340.1]; FE330_04790 [QTJ48349.1]; FE330_03625 [QTJ48141.1]; FE330_03630 [QTJ48142.1]
GT4 (4): FE330_07045 [QTJ48744.1]; FE330_07375 [QTJ48804.1]; FE330_08395 [QTJ48963.1]; FE330_08385 [QTJ48961.1]
GT5 (1): FE330_04665 (GlgA) [QTJ48324.1]
GT26 (1): FE330_07050 [QTJ48745.1]
GT28 (1): FE330_05850 (MurG) [QTJ48539.1]
GT35 (1): FE330_04660 [QTJ48323.1]
GT51 (3): FE330_04880 [QTJ48366.1]; FE330_03385 [QTJ48098.1]; FE330_05330 [QTJ48446.1]
GT119 (2): FE330_08255 [QTJ48938.1]; FE330_08260 [QTJ48939.1]
GT122 (1): FE330_04755 (fragment) [QTJ48342.1]
CE4 (1): FE330_07130 [QTJ48760.1]
CE9 (1): FE330_07030 (NagA) [QTJ48741.1]
CBM40+GH33 (1): FE330_08155 [QTJ48919.1]
CBM41+CBM41+CBM48+GH13 (1): FE330_08330 [QTJ48950.1]
CBM48+GH13 (1): FE330_04680 (GlgB) [QTJ48327.1]
CBM50 (1): FE330_05705 [QTJ49076.1]
CBM50+CBM50 (2): FE330_03175 [QTJ48056.1]; FE330_03665 [QTJ48148.1]
CBM50+GH73+CBM50+CBM50+CBM50 (1): FE330_05020 [QTJ48392.1]